Gut microbiome atlas model msp_1136: Pentose phosphate pathway
Organism: unclassified Clostridiales 5 (metagenomic species pangenome msp_1136)
13 reactions.
The model file names no subsystems; reactions are grouped by the subsystem or pathway that their identifiers have in BiGG, VMH, KEGG or MetaCyc, so a group may be only a fragment of its pathway.

- ATP + D-Ribose → ADP + ribose-5-phosphate in the cytosol. ATP:D-ribose 5-phosphotransferase (EC 2.7.1.15), no gene assigned.
- ATP + ribose-5-phosphate → AMP + PRPP in the cytosol. ATP:D-ribose-5-phosphate pyrophosphotransferase (EC 2.7.6.1), no gene assigned.
- ribose-5-phosphate ⇌ D-Ribulose5-phosphate in the cytosol. D-Ribose-5-phosphate ketol-isomerase (EC 5.3.1.6), no gene assigned.
- D-Ribulose5-phosphate ⇌ D-Xylulose5-phosphate in the cytosol. D-Ribulose-5-phosphate 3-epimerase (EC 5.1.3.1), no gene assigned.
- Ribose 1-phosphate ⇌ ribose-5-phosphate in the cytosol. D-Ribose 1,5-phosphomutase (EC 5.4.2.2, 5.4.2.7), no gene assigned.
- NAD + beta-D-Glucose ⇌ NADH + H+ + Gluconolactone in the cytosol. beta-D-Glucose:NAD+ 1-oxoreductase (EC 1.1.1.47), no gene assigned.
- NADP + beta-D-Glucose ⇌ NADPH + H+ + Gluconolactone in the cytosol. beta-D-Glucose:NADP+ 1-oxoreductase (EC 1.1.1.47), no gene assigned.
- ATP + 2-keto-3-deoxygluconate → ADP + 2-Keto-3-deoxy-6-phosphogluconate in the cytosol. ATP:2-dehydro-3-deoxy-D-gluconate 6-phosphotransferase (EC 2.7.1.45), no gene assigned.
- deoxyribose-1-phosphate ⇌ deoxyribose-5-phosphate in the cytosol. 2-Deoxy-D-ribose 1-phosphate 1,5-phosphomutase (EC 5.4.2.7), no gene assigned.
- deoxyribose-5-phosphate ⇌ Acetaldehyde + Glyceraldehyde3-phosphate in the cytosol. 2-Deoxy-D-ribose-5-phosphate acetaldehyde-lyase (EC 4.1.2.4), no gene assigned.
- Glyceraldehyde3-phosphate + Sedoheptulose7-phosphate → ribose-5-phosphate + D-Xylulose5-phosphate in the cytosol. Sedoheptulose-7-phosphate:D-glyceraldehyde-3-phosphate (EC 2.2.1.1), no gene assigned.
- ADP + deoxyribose-5-phosphate ⇌ ATP + Thyminose in the cytosol. Deoxyribokinase (EC 2.7.1.15), no gene assigned.
- H2O + D-Glyceraldehyde + Oxidizedferredoxin ⇌ H+ + Glycerate + Reducedferredoxin in the cytosol. glyceraldehyde ferredoxin oxidoreductase (EC 1.2.7.5), no gene assigned.